L-lysine biosynthesis via DAP pathway in Methanofollis liminatans DSM 4140

Class: Amino-acid biosynthesis. Proteins placed by automatic annotation (unreviewed entries).

Sub-pathway: (S)-tetrahydrodipicolinate from L-aspartate
Step 1 of 4: aspartate kinase (EC 2.7.2.4). Genes: Metli_2315 (J1AT34)
  L-aspartate + ATP = 4-phospho-L-aspartate + ADP [RHEA:23776]
Step 3 of 4: 4-hydroxy-tetrahydrodipicolinate synthase (EC 4.3.3.7). Genes: dapA (Metli_0902, J1L2H9)
  L-aspartate 4-semialdehyde + pyruvate = (2S,4S)-4-hydroxy-2,3,4,5-tetrahydrodipicolinate + H2O + H(+) [RHEA:34171]
Step 4 of 4: 4-hydroxy-tetrahydrodipicolinate reductase (EC 1.17.1.8). Genes: dapB (Metli_0903, J0RZ99)
  (S)-2,3,4,5-tetrahydrodipicolinate + NAD(+) + H2O = (2S,4S)-4-hydroxy-2,3,4,5-tetrahydrodipicolinate + NADH + H(+) [RHEA:35323]
  (S)-2,3,4,5-tetrahydrodipicolinate + NADP(+) + H2O = (2S,4S)-4-hydroxy-2,3,4,5-tetrahydrodipicolinate + NADPH + H(+) [RHEA:35331]

Sub-pathway: LL-2,6-diaminopimelate from (S)-tetrahydrodipicolinate (succinylase route)
Step 3 of 3: succinyl-diaminopimelate desuccinylase (EC 3.5.1.18). Genes: Metli_0892 (J1L2H1)
  N-succinyl-(2S,6S)-2,6-diaminopimelate + H2O = (2S,6S)-2,6-diaminopimelate + succinate [RHEA:22608]

Sub-pathway: DL-2,6-diaminopimelate from LL-2,6-diaminopimelate
Step 1 of 1: diaminopimelate epimerase (EC 5.1.1.7). Genes: dapF (Metli_0386, J0S765)
  (2S,6S)-2,6-diaminopimelate = meso-2,6-diaminopimelate [RHEA:15393]

Sub-pathway: L-lysine from DL-2,6-diaminopimelate
Step 1 of 1: diaminopimelate decarboxylase (EC 4.1.1.20). Genes: lysA (Metli_1868, J1L3Z4)
  meso-2,6-diaminopimelate + H(+) = L-lysine + CO2 [RHEA:15101]

Not placed at a step:
Other members. Genes: Metli_0905 (J1APP0)
